Organism: Hypericibacter adhaerens. Proteins placed by automatic annotation (unreviewed entries).

Sub-pathway: D-ribose 5-phosphate from beta-D-ribopyranose
Step 2 of 2: ribokinase (EC 2.7.1.15). Genes: rbsK (FRZ61_20100, A0A5J6MXN3)
  D-ribose + ATP = D-ribose 5-phosphate + ADP + H(+) [RHEA:13697]

Pathway: D-ribose degradation (carbohydrate metabolism) in Hypericibacter adhaerens.
